# Inositol phosphate metabolism - Microtus oregoni (creeping vole)
KEGG pathway morg00562
Organism: Microtus oregoni (creeping vole) (Eukaryotes > Animals > Mammals > Rodents)
The steps and any description are KEGG's general ones. This genome's genes are matched to them by orthology.
Class: Metabolism > Carbohydrate metabolism

[Inositol phosphate metabolism, PI=> PIP2 => Ins(1,4,5)P3 => Ins(1,3,4,5)P4 (module M00130, complete in this genome)]
1) 1-Phosphatidyl-D-myo-inositol => 1-Phosphatidyl-1D-myo-inositol 4-phosphate. ATP + 1-Phosphatidyl-D-myo-inositol <=> ADP + 1-Phosphatidyl-1D-myo-inositol 4-phosphate (R03361, EC 2.7.1.67). Catalysed by phosphatidylinositol 4-kinase A: Pi4ka (121465029); phosphatidylinositol 4-kinase type 2: Pi4k2b (121442281), Pi4k2a (121454337); phosphatidylinositol 4-kinase B: 121437879.
2) 1-Phosphatidyl-1D-myo-inositol 4-phosphate => 1-Phosphatidyl-D-myo-inositol 4,5-bisphosphate. ATP + 1-Phosphatidyl-1D-myo-inositol 4-phosphate <=> ADP + 1-Phosphatidyl-D-myo-inositol 4,5-bisphosphate (R03469, EC 2.7.1.68). Catalysed by 1-phosphatidylinositol-4-phosphate 5-kinase: 121437835, 121450461, Pip5k1b (121453833), Pip5k1c (121459372); phosphatidylinositol-4-phosphate 5-kinase-like protein 1: Pip5kl1 (121462998).
3) 1-Phosphatidyl-D-myo-inositol 4,5-bisphosphate => D-myo-Inositol 1,4,5-trisphosphate. 1-Phosphatidyl-D-myo-inositol 4,5-bisphosphate + H2O <=> D-myo-Inositol 1,4,5-trisphosphate + 1,2-Diacyl-sn-glycerol (R03435, EC 3.1.4.11). Catalysed by phosphatidylinositol phospholipase C, gamma-1: Plcg1 (121460138); phosphatidylinositol phospholipase C, delta: Plcd3 (121436139), Plcd4 (121446742), Plcd1 (121464496); phosphatidylinositol phospholipase C, beta: Plcb3 (121454560), Plcb1 (121460033), Plcb4 (121460541), Plcb2 (121465646); phosphatidylinositol phospholipase C, gamma-2: Plcg2 (121447066); phosphatidylinositol phospholipase C, epsilon: Plce1 (121454109); phosphatidylinositol phospholipase C, zeta: Plcz1 (121443270); phosphatidylinositol phospholipase C, eta: 121443544, 121448185, Plch1 (121452817).
4) D-myo-Inositol 1,4,5-trisphosphate => 1D-myo-Inositol 1,3,4,5-tetrakisphosphate. ATP + D-myo-Inositol 1,4,5-trisphosphate <=> ADP + 1D-myo-Inositol 1,3,4,5-tetrakisphosphate (R03433, EC 2.7.1.127). Catalysed by 1D-myo-inositol-triphosphate 3-kinase: Itpkb (121435879), Itpkc (121449171), Itpka (121465681).

[Inositol phosphate metabolism, Ins(1,3,4)P3 => phytate (module M00132, complete in this genome)]
1) 1D-myo-Inositol 1,3,4-trisphosphate => 1D-myo-Inositol 1,3,4,6-tetrakisphosphate. ATP + 1D-myo-Inositol 1,3,4-trisphosphate <=> ADP + 1D-myo-Inositol 1,3,4,6-tetrakisphosphate (R03429, EC 2.7.1.159). Catalysed by inositol-1,3,4-trisphosphate 5/6-kinase / inositol-tetrakisphosphate 1-kinase: Itpk1 (121434439).
2) 1D-myo-Inositol 1,3,4,6-tetrakisphosphate => 1D-myo-Inositol 1,3,4,5,6-pentakisphosphate. ATP + 1D-myo-Inositol 1,3,4,6-tetrakisphosphate <=> ADP + 1D-myo-Inositol 1,3,4,5,6-pentakisphosphate (R03478, EC 2.7.1.140). Catalysed by inositol-polyphosphate multikinase: Ipmk (121450458).
3) 1D-myo-Inositol 1,3,4,5,6-pentakisphosphate => Phytic acid. Phytic acid + ADP <=> 1D-myo-Inositol 1,3,4,5,6-pentakisphosphate + ATP (R05202, EC 2.7.1.158). Catalysed by inositol-pentakisphosphate 2-kinase: 121434062.

[Inositol phosphate metabolism, Ins(1,3,4,5)P4 => Ins(1,3,4)P3 => myo-inositol (module M00131, partly present)]
1) 1D-myo-Inositol 1,3,4,5-tetrakisphosphate => 1D-myo-Inositol 1,3,4-trisphosphate. 1D-myo-Inositol 1,3,4,5-tetrakisphosphate + H2O <=> 1D-myo-Inositol 1,3,4-trisphosphate + Orthophosphate (R03430, EC 3.1.3.56). Catalysed by inositol polyphosphate 5-phosphatase INPP5A: Inpp5a (121457556); inositol polyphosphate 5-phosphatase INPP5J/K: 121436581.
2) 1D-myo-Inositol 1,3,4-trisphosphate => D-myo-Inositol 3,4-bisphosphate. Reaction R03427. No gene is listed for this step.
3) D-myo-Inositol 3,4-bisphosphate => 1D-myo-Inositol 3-phosphate. D-myo-Inositol 3,4-bisphosphate + H2O <=> 1D-myo-Inositol 3-phosphate + Orthophosphate (R04372, EC 3.1.3.66). Catalysed by inositol polyphosphate-4-phosphatase: Inpp4a (121450281), Inpp4b (121455818).
4) 1D-myo-Inositol 3-phosphate => myo-Inositol. 1D-myo-Inositol 3-phosphate + H2O <=> myo-Inositol + Orthophosphate (R01187, EC 3.1.3.25). Catalysed by myo-inositol-1(or 4)-monophosphatase: 121432477, Impa2 (121438850), Impa1 (121458470).

[Further reactions]
  1-Phosphatidyl-D-myo-inositol => Inositol 1-phosphate. 1-Phosphatidyl-D-myo-inositol + H2O <=> Inositol 1-phosphate + 1,2-Diacyl-sn-glycerol (R03332, EC 3.1.4.11). Catalysed by phosphatidylinositol phospholipase C, gamma-1: Plcg1; phosphatidylinositol phospholipase C, delta: Plcd3, Plcd4, Plcd1; phosphatidylinositol phospholipase C, beta: Plcb3, Plcb1, Plcb4, Plcb2; phosphatidylinositol phospholipase C, gamma-2: Plcg2; phosphatidylinositol phospholipase C, epsilon: Plce1; phosphatidylinositol phospholipase C, zeta: Plcz1; phosphatidylinositol phospholipase C, eta: 121443544, 121448185, Plch1.
  Inositol 1-phosphate => myo-Inositol. Inositol 1-phosphate + H2O <=> myo-Inositol + Orthophosphate (R01185, EC 3.1.3.25). Catalysed by myo-inositol-1(or 4)-monophosphatase: 121432477, Impa2, Impa1.
  3-Oxopropanoate => Acetyl-CoA. 3-Oxopropanoate + CoA + NAD+ <=> Acetyl-CoA + CO2 + NADH + H+ (R00705, EC 1.2.1.18, 1.2.1.27). Catalysed by malonate-semialdehyde dehydrogenase (acetylating) / methylmalonate-semialdehyde dehydrogenase: Aldh6a1 (121452120).
  3-Oxopropanoate => Acetyl-CoA. 3-Oxopropanoate + CoA + NADP+ <=> Acetyl-CoA + CO2 + NADPH + H+ (R00706, EC 1.2.1.18). Catalysed by malonate-semialdehyde dehydrogenase (acetylating) / methylmalonate-semialdehyde dehydrogenase: Aldh6a1.
  Glycerone phosphate => D-Glyceraldehyde 3-phosphate. D-Glyceraldehyde 3-phosphate <=> Glycerone phosphate (R01015, EC 5.3.1.1). Catalysed by triosephosphate isomerase (TIM): Tpi1 (121435598), 121465368.
  myo-Inositol => D-Glucuronate. myo-Inositol + Oxygen <=> D-Glucuronate + H2O (R01184, EC 1.13.99.1). Catalysed by inositol oxygenase: Miox (121461521).
  myo-Inositol => 1-Phosphatidyl-D-myo-inositol. CDP-diacylglycerol + myo-Inositol <=> CMP + 1-Phosphatidyl-D-myo-inositol (R01802, EC 2.7.8.11). Catalysed by CDP-diacylglycerol--inositol 3-phosphatidyltransferase: Cdipt (121458028).
  1-Phosphatidyl-D-myo-inositol => 1-Phosphatidyl-1D-myo-inositol 3-phosphate. ATP + 1-Phosphatidyl-D-myo-inositol <=> ADP + 1-Phosphatidyl-1D-myo-inositol 3-phosphate (R03362, EC 2.7.1.137, 2.7.1.154). Catalysed by phosphatidylinositol 3-kinase: 121441902, Pik3c3 (121453313); phosphatidylinositol-4-phosphate 3-kinase: Pik3c2g (121439966), Pik3c2b (121445986), Pik3c2a (121457504).
  1-Phosphatidyl-1D-myo-inositol 3-phosphate => 1-Phosphatidyl-D-myo-inositol. 1-Phosphatidyl-1D-myo-inositol 3-phosphate + H2O <=> 1-Phosphatidyl-D-myo-inositol + Orthophosphate (R03363, EC 3.1.3.64, 3.1.3.67). Catalysed by myotubularin: Mtm1 (121440238), 121440431; phosphatidylinositol-3,4,5-trisphosphate 3-phosphatase and dual-specificity protein phosphatase PTEN: Pten (121454138).
  Phosphatidylinositol-3,4,5-trisphosphate => 1-Phosphatidyl-D-myo-inositol 4,5-bisphosphate. Phosphatidylinositol-3,4,5-trisphosphate + H2O <=> 1-Phosphatidyl-D-myo-inositol 4,5-bisphosphate + Orthophosphate (R04513, EC 3.1.3.67). Catalysed by phosphatidylinositol-3,4,5-trisphosphate 3-phosphatase and dual-specificity protein phosphatase PTEN: Pten.
  1-Phosphatidyl-D-myo-inositol 4,5-bisphosphate => 1-Phosphatidyl-1D-myo-inositol 4-phosphate. 1-Phosphatidyl-D-myo-inositol 4,5-bisphosphate + H2O <=> 1-Phosphatidyl-1D-myo-inositol 4-phosphate + Orthophosphate (R04404, EC 3.1.3.36). Catalysed by inositol polyphosphate 5-phosphatase INPP5B/F: 121444829, 121444892, Inpp5b (121448394); inositol polyphosphate 5-phosphatase INPP5E: Inpp5e (121462652); synaptojanin: Synj1 (121461697), Synj2 (121466441).
  1-Phosphatidyl-1D-myo-inositol 4-phosphate => 1-Phosphatidyl-1D-myo-inositol 3,4-bisphosphate. ATP + 1-Phosphatidyl-1D-myo-inositol 4-phosphate <=> ADP + 1-Phosphatidyl-1D-myo-inositol 3,4-bisphosphate (R05795, EC 2.7.1.154). Catalysed by phosphatidylinositol-4-phosphate 3-kinase: Pik3c2g, Pik3c2b, Pik3c2a.
  1-Phosphatidyl-1D-myo-inositol 3,4-bisphosphate => 1-Phosphatidyl-1D-myo-inositol 3-phosphate. 1-Phosphatidyl-1D-myo-inositol 3,4-bisphosphate + H2O <=> 1-Phosphatidyl-1D-myo-inositol 3-phosphate + Orthophosphate (R07299, EC 3.1.3.66). Catalysed by inositol polyphosphate-4-phosphatase: Inpp4a, Inpp4b.
  1-Phosphatidyl-1D-myo-inositol 3-phosphate => 1-Phosphatidyl-1D-myo-inositol 3,5-bisphosphate. ATP + 1-Phosphatidyl-1D-myo-inositol 3-phosphate <=> ADP + 1-Phosphatidyl-1D-myo-inositol 3,5-bisphosphate (R05802, EC 2.7.1.150). Catalysed by 1-phosphatidylinositol-3-phosphate 5-kinase: Pikfyve (121433421).
  1-Phosphatidyl-1D-myo-inositol 3,5-bisphosphate => 1-Phosphatidyl-1D-myo-inositol 5-phosphate. 1-Phosphatidyl-1D-myo-inositol 3,5-bisphosphate + H2O <=> 1-Phosphatidyl-1D-myo-inositol 5-phosphate + Orthophosphate (R10928, EC 3.1.3.95). Catalysed by myotubularin: Mtm1, 121440431; myotubularin-related protein 1/2: Mtmr1 (121440221), 121440446, 121444339, Mtmr2 (121451439); myotubularin-related protein 3/4: 121459290; myotubularin-related protein 6/7/8: Mtmr6 (121435029), Mtmr7 (121442816); myotubularin-related protein 14: Mtmr14 (121435092).
  1-Phosphatidyl-1D-myo-inositol 5-phosphate => 1-Phosphatidyl-D-myo-inositol 4,5-bisphosphate. ATP + 1-Phosphatidyl-1D-myo-inositol 5-phosphate <=> ADP + 1-Phosphatidyl-D-myo-inositol 4,5-bisphosphate (R05803, EC 2.7.1.149). Catalysed by 1-phosphatidylinositol-5-phosphate 4-kinase: 121432712, Pip4k2a (121440753), 121442407, Pip4k2c (121456537), Pip4k2b (121456596).
  1-Phosphatidyl-D-myo-inositol 4,5-bisphosphate => Phosphatidylinositol-3,4,5-trisphosphate. ATP + 1-Phosphatidyl-D-myo-inositol 4,5-bisphosphate <=> ADP + Phosphatidylinositol-3,4,5-trisphosphate (R04545, EC 2.7.1.153). Catalysed by phosphatidylinositol-4,5-bisphosphate 3-kinase catalytic subunit alpha/beta/delta: 121441780, 121448116, Pik3ca (121453059), Pik3cb (121464321); phosphatidylinositol-4,5-bisphosphate 3-kinase catalytic subunit gamma: Pik3cg (121452362).
  Phosphatidylinositol-3,4,5-trisphosphate => 1-Phosphatidyl-1D-myo-inositol 3,4-bisphosphate. Phosphatidylinositol-3,4,5-trisphosphate + H2O <=> 1-Phosphatidyl-1D-myo-inositol 3,4-bisphosphate + Orthophosphate (R09827, EC 3.1.3.36, 3.1.3.86). Catalysed by inositol polyphosphate 5-phosphatase INPP5B/F: 121444829, 121444892, Inpp5b; phosphatidylinositol-3,4,5-trisphosphate 5-phosphatase 1: Inpp5d (121447511); phosphatidylinositol-3,4,5-trisphosphate 5-phosphatase 2: Inppl1 (121463745); inositol polyphosphate 5-phosphatase INPP5E: Inpp5e; synaptojanin: Synj1, Synj2.
  1-Phosphatidyl-1D-myo-inositol 3,5-bisphosphate => 1-Phosphatidyl-1D-myo-inositol 3-phosphate. 1-Phosphatidyl-1D-myo-inositol 3,5-bisphosphate + H2O <=> 1-Phosphatidyl-1D-myo-inositol 3-phosphate + Orthophosphate (R12124, EC 3.1.3.-). Catalysed by phosphatidylinositol 3,5-bisphosphate 5-phosphatase: Fig4 (121449340).
  1-Phosphatidyl-1D-myo-inositol 4-phosphate => 1-Phosphatidyl-D-myo-inositol. 1-Phosphatidyl-1D-myo-inositol 4-phosphate + H2O <=> 1-Phosphatidyl-D-myo-inositol + Orthophosphate (R11680, EC 3.1.3.-). Catalysed by phosphatidylinositol 4-phosphatase: Sacm1l (121464395); phosphatidylinositol 4-phosphatase: Inpp5f (121457552).
  D-myo-Inositol 1,4,5-trisphosphate => 1D-myo-Inositol 1,4-bisphosphate. D-myo-Inositol 1,4,5-trisphosphate + H2O <=> 1D-myo-Inositol 1,4-bisphosphate + Orthophosphate (R03394, EC 3.1.3.56). Catalysed by inositol polyphosphate 5-phosphatase INPP5A: Inpp5a; inositol polyphosphate 5-phosphatase INPP5J/K: 121436581.
  myo-Inositol 4-phosphate => myo-Inositol. myo-Inositol 4-phosphate + H2O <=> myo-Inositol + Orthophosphate (R01186, EC 3.1.3.25). Catalysed by myo-inositol-1(or 4)-monophosphatase: 121432477, Impa2, Impa1.
  D-myo-Inositol 1,4,5-trisphosphate => 1D-myo-Inositol 1,4,5,6-tetrakisphosphate. ATP + D-myo-Inositol 1,4,5-trisphosphate <=> ADP + 1D-myo-Inositol 1,4,5,6-tetrakisphosphate (R05800, EC 2.7.1.151). Catalysed by inositol-polyphosphate multikinase: Ipmk.
  1D-myo-Inositol 1,4,5,6-tetrakisphosphate => 1D-myo-Inositol 1,3,4,5,6-pentakisphosphate. ATP + 1D-myo-Inositol 1,4,5,6-tetrakisphosphate <=> ADP + 1D-myo-Inositol 1,3,4,5,6-pentakisphosphate (R05801, EC 2.7.1.151). Catalysed by inositol-polyphosphate multikinase: Ipmk.
  1D-myo-Inositol 1,3,4,5-tetrakisphosphate => D-myo-Inositol 1,4,5-trisphosphate. 1D-myo-Inositol 1,3,4,5-tetrakisphosphate + H2O <=> D-myo-Inositol 1,4,5-trisphosphate + Orthophosphate (R03434, EC 3.1.3.62). Catalysed by multiple inositol-polyphosphate phosphatase / 2,3-bisphosphoglycerate 3-phosphatase: Minpp1 (121454556).
  1D-myo-Inositol 1,3,4-trisphosphate => 1D-myo-Inositol 1,3,4,5-tetrakisphosphate. ATP + 1D-myo-Inositol 1,3,4-trisphosphate <=> ADP + 1D-myo-Inositol 1,3,4,5-tetrakisphosphate (R03428, EC 2.7.1.159). Catalysed by inositol-1,3,4-trisphosphate 5/6-kinase / inositol-tetrakisphosphate 1-kinase: Itpk1.
  Phytic acid => 1-Diphosinositol pentakisphosphate. ATP + Phytic acid <=> ADP + 1-Diphosinositol pentakisphosphate (R05799, EC 2.7.4.24). Catalysed by inositol-hexakisphosphate/diphosphoinositol-pentakisphosphate 1-kinase: Ppip5k2 (121433347), Ppip5k1 (121465546).
  1-Diphosinositol pentakisphosphate => 1D-myo-Inositol 1,5-bis(diphosphate) 2,3,4,6-tetrakisphosphate. ATP + 1-Diphosinositol pentakisphosphate <=> ADP + 1D-myo-Inositol 1,5-bis(diphosphate) 2,3,4,6-tetrakisphosphate (R10548, EC 2.7.4.21). Catalysed by inositol-hexakisphosphate 5-kinase: Ip6k3 (121435565), Ip6k1 (121464245), Ip6k2 (121464319).
  Phytic acid => 5-PP-InsP5. ATP + Phytic acid <=> ADP + 5-PP-InsP5 (R09087, EC 2.7.4.21). Catalysed by inositol-hexakisphosphate 5-kinase: Ip6k3, Ip6k1, Ip6k2.
  5-PP-InsP5 => 1D-myo-Inositol 1,5-bis(diphosphate) 2,3,4,6-tetrakisphosphate. ATP + 5-PP-InsP5 <=> ADP + 1D-myo-Inositol 1,5-bis(diphosphate) 2,3,4,6-tetrakisphosphate (R08964, EC 2.7.4.24). Catalysed by inositol-hexakisphosphate/diphosphoinositol-pentakisphosphate 1-kinase: Ppip5k2, Ppip5k1.
  D-myo-Inositol 1,3-bisphosphate => Inositol 1-phosphate. D-myo-Inositol 1,3-bisphosphate + H2O <=> Inositol 1-phosphate + Orthophosphate (R03330, EC 3.1.3.64). Catalysed by myotubularin: Mtm1, 121440431.
  1D-myo-Inositol 3,4,5,6-tetrakisphosphate <=> 1D-myo-Inositol 1,3,4,5,6-pentakisphosphate. ATP + 1D-myo-Inositol 3,4,5,6-tetrakisphosphate <=> ADP + 1D-myo-Inositol 1,3,4,5,6-pentakisphosphate (R03479, EC 2.7.1.134). Catalysed by inositol-1,3,4-trisphosphate 5/6-kinase / inositol-tetrakisphosphate 1-kinase: Itpk1.
  D-Glucose 6-phosphate <=> 1D-myo-Inositol 3-phosphate (R07324, EC 5.5.1.4). Catalysed by myo-inositol-1-phosphate synthase: Isyna1 (121462793).

[Modules complete in this genome]
  Inositol phosphate metabolism, PI=> PIP2 => Ins(1,4,5)P3 => Ins(1,3,4,5)P4 (M00130)
  Inositol phosphate metabolism, Ins(1,3,4)P3 => phytate (M00132)
